LPS lipid A biosynthesis in Massilia violaceinigra

Class: Bacterial outer membrane biogenesis. Proteins placed by automatic annotation (unreviewed entries).

Member: glucosamine-1-phosphate N-acetyltransferase (EC 2.3.1.157); UDP-N-acetylglucosamine diphosphorylase (EC 2.7.7.23). Genes: glmU (CR152_01905, A0A2D2DEJ0)
  alpha-D-glucosamine 1-phosphate + acetyl-CoA = N-acetyl-alpha-D-glucosamine 1-phosphate + CoA + H(+) [RHEA:13725]
  N-acetyl-alpha-D-glucosamine 1-phosphate + UTP + H(+) = UDP-N-acetyl-alpha-D-glucosamine + diphosphate [RHEA:13509]
Member: UDP-3-O-(3-hydroxymyristoyl)glucosamine N-acyltransferase (EC 2.3.1.191). Genes: lpxD (CR152_21200, A0A2D2DP48)
  a UDP-3-O-[(3R)-3-hydroxyacyl]-alpha-D-glucosamine + a (3R)-hydroxyacyl-[ACP] = a UDP-2-N,3-O-bis[(3R)-3-hydroxyacyl]-alpha-D-glucosamine + holo-[ACP] + H(+) [RHEA:53836]
Member: lipid-A-disaccharide synthase (EC 2.4.1.182). Genes: lpxB (CR152_21215, A0A2D2DP65)
  a lipid X + a UDP-2-N,3-O-bis[(3R)-3-hydroxyacyl]-alpha-D-glucosamine = a lipid A disaccharide + UDP + H(+) [RHEA:67828]
